AGORA2 Paraprevotella clara YIT 11840: Fatty acid synthesis
Organism: Paraprevotella clara YIT 11840
102 reactions and 11 genes.
Reactions are grouped by the subsystem they have in other AGORA2 strains.

1. enoyl-[acyl-carrier-protein] reductase (NADH) (n-C10:0), EC 1.3.1.9
   H+ + NADH + trans-Dec-2-enoyl-[acyl-carrier protein] => Decanoyl-ACP (n-C10:0ACP) + NAD+  (cytoplasm)
   Genes: g.27713.CDS.2573

2. 3-oxoacyl-[acyl-carrier-protein] synthase (n-C12:0), EC 2.3.1.41
   Decanoyl-ACP (n-C10:0ACP) + H+ + Malonyl-[acyl-carrier protein] => 3-Oxododecanoyl-[acyl-carrier protein] + acyl carrier protein + CO2  (cytoplasm)
   Genes: (g.27713.CDS.2155 and g.27713.CDS.124) or g.27713.CDS.2213 or g.27713.CDS.3115

3. 3-oxoacyl-[acyl-carrier-protein] reductase (n-C12:0), EC 1.1.1.100
   3-Oxododecanoyl-[acyl-carrier protein] + H+ + NADPH <=> (R)-3-Hydroxydodecanoyl-[acyl-carrier protein] + NADP+  (cytoplasm)
   Genes: g.27713.CDS.2456 or g.27713.CDS.2576 or g.27713.CDS.2079

4. Fatty-acyl-ACP synthase (n-C14:0ACP), reversed
   acyl carrier protein + CO2 + H2O + Myristoyl-ACP (n-C14:0ACP) + 2 NADP+ => Dodecanoyl-ACP (n-C12:0ACP) + 3 H+ + Malonyl-[acyl-carrier protein] + 2 NADPH  (cytoplasm)

5. 3-oxoacyl-[acyl-carrier-protein] synthase (n-C14:0), EC 2.3.1.41
   Dodecanoyl-ACP (n-C12:0ACP) + H+ + Malonyl-[acyl-carrier protein] => 3-Oxotetradecanoyl-[acyl-carrier protein] + acyl carrier protein + CO2  (cytoplasm)
   Genes: (g.27713.CDS.124 and g.27713.CDS.2155) or g.27713.CDS.2213 or g.27713.CDS.3115

6. 3-oxoacyl-[acyl-carrier-protein] reductase (n-C14:0), EC 1.1.1.100
   3-Oxotetradecanoyl-[acyl-carrier protein] + H+ + NADPH <=> (R)-3-Hydroxytetradecanoyl-[acyl-carrier protein] + NADP+  (cytoplasm)
   Genes: g.27713.CDS.2576 or g.27713.CDS.2079 or g.27713.CDS.2456

7. 3-oxoacyl-[acyl-carrier-protein] synthase (n-C10:0), EC 2.3.1.41
   H+ + Malonyl-[acyl-carrier protein] + Octanoyl-ACP (n-C8:0ACP) => 3-Oxodecanoyl-[acyl-carrier protein] + acyl carrier protein + CO2  (cytoplasm)
   Genes: (g.27713.CDS.2155 and g.27713.CDS.124) or g.27713.CDS.2213 or g.27713.CDS.3115

8. 3-oxoacyl-[acyl-carrier-protein] reductase (n-C10:0), EC 1.1.1.100
   3-Oxodecanoyl-[acyl-carrier protein] + H+ + NADPH <=> (R)-3-Hydroxydecanoyl-[acyl-carrier protein] + NADP+  (cytoplasm)
   Genes: g.27713.CDS.2456 or g.27713.CDS.2079 or g.27713.CDS.2576

9. 10-methyl-undecanoyl-ACPmalonyl-[acyl-carrier-protein] C-acyltransferase (decarboxylating), EC 2.3.1.41
   10-methyl-undecanoyl-ACP + H+ + Malonyl-[acyl-carrier protein] => 12-methyl-3-oxo-tridecanoyl-ACP + acyl carrier protein + CO2  (cytoplasm)
   Genes: g.27713.CDS.124 and g.27713.CDS.2155

10. 12-methyl-3-oxo-tridecanoyl-ACPNADP+ oxidoreductase, EC 1.1.1.100
   12-methyl-3-oxo-tridecanoyl-ACP + H+ + NADPH <=> 12-methyl-3-hydroxy-tridecanoyl-ACP + NADP+  (cytoplasm)
   Genes: g.27713.CDS.2456 or g.27713.CDS.2576 or g.27713.CDS.2079

11. 10-methyl-dodecanoyl-ACPmalonyl-[acyl-carrier-protein] C-acyltransferase (decarboxylating), EC 2.3.1.41
   10-methyl-dodecanoyl-ACP + H+ + Malonyl-[acyl-carrier protein] => 12-methyl-3-oxo-tetra-decanoyl-ACP + acyl carrier protein + CO2  (cytoplasm)
   Genes: g.27713.CDS.124 and g.27713.CDS.2155

12. 12-methyl-3-oxo-tetra-decanoyl-ACPNADP+ oxidoreductase, EC 1.1.1.100
   12-methyl-3-oxo-tetra-decanoyl-ACP + H+ + NADPH <=> 12-methyl-3-hydroxy-tetra-decanoyl-ACP + NADP+  (cytoplasm)
   Genes: g.27713.CDS.2456 or g.27713.CDS.2079 or g.27713.CDS.2576

13. 12-methyl-3-hydroxy-tetra-decanoyl-ACP hydro-lyase, EC 4.2.1.59
   12-methyl-3-hydroxy-tetra-decanoyl-ACP => 12-methyl-trans-tetra-dec-2-enoyl-ACP + H2O  (cytoplasm)

14. 12-methyl-trans-tetra-dec-2-enoyl-ACPNAD+ oxidoreductase (A-specific), EC 1.3.1.9
   12-methyl-trans-tetra-dec-2-enoyl-ACP + H+ + NADH => 12-methyl-tetra-decanoyl-ACP + NAD+  (cytoplasm)
   Genes: g.27713.CDS.2573

15. 12-methyl-tetra-decanoyl-ACPmalonyl-[acyl-carrier-protein] C-acyltransferase (decarboxylating), EC 2.3.1.41
   12-methyl-tetra-decanoyl-ACP + H+ + Malonyl-[acyl-carrier protein] => 14-methyl-3-oxo-hexa-decanoyl-ACP + acyl carrier protein + CO2  (cytoplasm)
   Genes: g.27713.CDS.124 and g.27713.CDS.2155

16. 14-methyl-3-oxo-hexa-decanoyl-ACPNADP+ oxidoreductase, EC 1.1.1.100
   14-methyl-3-oxo-hexa-decanoyl-ACP + H+ + NADPH <=> 14-methyl-3-hydroxy-hexa-decanoyl-ACP + NADP+  (cytoplasm)
   Genes: g.27713.CDS.2576 or g.27713.CDS.2079 or g.27713.CDS.2456

17. 14-methyl-3-hydroxy-hexa-decanoyl-ACP hydro-lyase, EC 4.2.1.59
   14-methyl-3-hydroxy-hexa-decanoyl-ACP => 14-methyl-trans-hexa-dec-2-enoyl-ACP + H2O  (cytoplasm)

18. 14-methyl-trans-hexa-dec-2-enoyl-ACPNAD+ oxidoreductase (A-specific), EC 1.3.1.9
   14-methyl-trans-hexa-dec-2-enoyl-ACP + H+ + NADH => 14-methyl-hexa-decanoyl-ACP + NAD+  (cytoplasm)
   Genes: g.27713.CDS.2573

19. 11-methyl-dodecanoyl-ACPmalonyl-[acyl-carrier-protein] C-acyltransferase (decarboxylating), EC 2.3.1.41
   11-methyl-dodecanoyl-ACP + H+ + Malonyl-[acyl-carrier protein] => 13-methyl-3-oxo-tetra-decanoyl-ACP + acyl carrier protein + CO2  (cytoplasm)
   Genes: g.27713.CDS.124 and g.27713.CDS.2155

20. 13-methyl-3-oxo-tetra-decanoyl-ACPNADP+ oxidoreductase, EC 1.1.1.100
   13-methyl-3-oxo-tetra-decanoyl-ACP + H+ + NADPH <=> 13-methyl-3-hydroxy-tetra-decanoyl-ACP + NADP+  (cytoplasm)
   Genes: g.27713.CDS.2576 or g.27713.CDS.2079 or g.27713.CDS.2456

21. 13-methyl-3-hydroxy-tetra-decanoyl-ACP hydro-lyase, EC 4.2.1.59
   13-methyl-3-hydroxy-tetra-decanoyl-ACP => 13-methyl-trans-tetra-dec-2-enoyl-ACP + H2O  (cytoplasm)

22. 13-methyl-trans-tetra-dec-2-enoyl-ACPNAD+ oxidoreductase (A-specific), EC 1.3.1.9
   13-methyl-trans-tetra-dec-2-enoyl-ACP + H+ + NADH => 13-methyl-tetra-decanoyl-ACP + NAD+  (cytoplasm)
   Genes: g.27713.CDS.2573

23. 13-methyl-tetra-decanoyl-ACPmalonyl-[acyl-carrier-protein] C-acyltransferase (decarboxylating), EC 2.3.1.41
   13-methyl-tetra-decanoyl-ACP + H+ + Malonyl-[acyl-carrier protein] => 15-methyl-3-oxo-hexa-decanoyl-ACP + acyl carrier protein + CO2  (cytoplasm)
   Genes: g.27713.CDS.124 and g.27713.CDS.2155

24. 15-methyl-3-oxo-hexa-decanoyl-ACPNADP+ oxidoreductase, EC 1.1.1.100
   15-methyl-3-oxo-hexa-decanoyl-ACP + H+ + NADPH <=> 15-methyl-3-hydroxy-hexa-decanoyl-ACP + NADP+  (cytoplasm)
   Genes: g.27713.CDS.2576 or g.27713.CDS.2079 or g.27713.CDS.2456

25. 15-methyl-3-hydroxy-hexa-decanoyl-ACP hydro-lyase, EC 4.2.1.59
   15-methyl-3-hydroxy-hexa-decanoyl-ACP => 15-methyl-trans-hexa-dec-2-enoyl-ACP + H2O  (cytoplasm)

26. 15-methyl-trans-hexa-dec-2-enoyl-ACPNAD+ oxidoreductase (A-specific), EC 1.3.1.9
   15-methyl-trans-hexa-dec-2-enoyl-ACP + H+ + NADH => 15-methyl-hexa-decanoyl-ACP + NAD+  (cytoplasm)
   Genes: g.27713.CDS.2573

27. 12-methyl-tridecanoyl-ACPmalonyl-[acyl-carrier-protein] C-acyltransferase (decarboxylating), EC 2.3.1.41
   12-methyl-tridecanoyl-ACP + H+ + Malonyl-[acyl-carrier protein] => 14-methyl-3-oxo-pentadecanoyl-ACP + acyl carrier protein + CO2  (cytoplasm)
   Genes: g.27713.CDS.2155 and g.27713.CDS.124

28. 14-methyl-3-oxo-pentadecanoyl-ACPNADP+ oxidoreductase, EC 1.1.1.100
   14-methyl-3-oxo-pentadecanoyl-ACP + H+ + NADPH <=> 14-methyl-3-hydroxy-pentadecanoyl-ACP + NADP+  (cytoplasm)
   Genes: g.27713.CDS.2456 or g.27713.CDS.2079 or g.27713.CDS.2576

29. 3-oxoacyl-[acyl-carrier-protein] synthase (n-C16:0), EC 2.3.1.41
   H+ + Malonyl-[acyl-carrier protein] + Myristoyl-ACP (n-C14:0ACP) => 3-Oxohexadecanoyl-[acyl-carrier protein] + acyl carrier protein + CO2  (cytoplasm)
   Genes: (g.27713.CDS.2155 and g.27713.CDS.124) or g.27713.CDS.2213 or g.27713.CDS.3115

30. 3-oxoacyl-[acyl-carrier-protein] reductase (n-C16:0), EC 1.1.1.100
   3-Oxohexadecanoyl-[acyl-carrier protein] + H+ + NADPH <=> R-3-hydroxypalmitoyl-[acyl-carrier protein] + NADP+  (cytoplasm)
   Genes: g.27713.CDS.2576 or g.27713.CDS.2079 or g.27713.CDS.2456

31. 3-oxoacyl-[acyl-carrier-protein] synthase (n-C18:0), EC 2.3.1.41
   H+ + Malonyl-[acyl-carrier protein] + Palmitoyl-ACP (n-C16:0ACP) => 3-Oxooctadecanoyl-[acyl-carrier protein] + acyl carrier protein + CO2  (cytoplasm)
   Genes: g.27713.CDS.2155 and g.27713.CDS.124

32. 3-oxoacyl-[acyl-carrier-protein] reductase (n-C18:0), EC 1.1.1.100
   3-Oxooctadecanoyl-[acyl-carrier protein] + H+ + NADPH <=> (R)-3-Hydroxyoctadecanoyl-[acyl-carrier protein] + NADP+  (cytoplasm)
   Genes: g.27713.CDS.2576 or g.27713.CDS.2079 or g.27713.CDS.2456

33. 2-methylpropionyl-ACPmalonyl-[acyl-carrier-protein] C-acyltransferase (decarboxylating), EC 2.3.1.41
   2-methylpropionyl-ACP,isobutyryl-ACP + H+ + Malonyl-[acyl-carrier protein] => 4-methyl-3-oxo-pentanoyl-ACP + acyl carrier protein + CO2  (cytoplasm)
   Genes: g.27713.CDS.124 and g.27713.CDS.2155

34. 4-methyl-3-oxo-pentanoyl-ACPNADP+ oxidoreductase, EC 1.1.1.100
   4-methyl-3-oxo-pentanoyl-ACP + H+ + NADPH <=> 4-methyl-3-hydroxy-pentanoyl-ACP + NADP+  (cytoplasm)
   Genes: g.27713.CDS.2079 or g.27713.CDS.2576 or g.27713.CDS.2456

35. 3-methylbutanoyl-ACPmalonyl-[acyl-carrier-protein] C-acyltransferase (decarboxylating), EC 2.3.1.41
   3-methylbutanoyl-ACP,isovaleryl-ACP + H+ + Malonyl-[acyl-carrier protein] => 5-methyl-3-oxo-hexanoyl-ACP + acyl carrier protein + CO2  (cytoplasm)
   Genes: g.27713.CDS.2155 and g.27713.CDS.124

36. 5-methyl-3-oxo-hexanoyl-ACPNADP+ oxidoreductase, EC 1.1.1.100
   5-methyl-3-oxo-hexanoyl-ACP + H+ + NADPH <=> 5-methyl-3-hydroxy-hexanoyl-ACP + NADP+  (cytoplasm)
   Genes: g.27713.CDS.2576 or g.27713.CDS.2079 or g.27713.CDS.2456

37. 5-methyl-3-hydroxy-hexanoyl-ACP hydro-lyase, EC 4.2.1.59
   5-methyl-3-hydroxy-hexanoyl-ACP => 5-methyl-trans-hex-2-enoyl-ACP + H2O  (cytoplasm)

38. 5-methyl-trans-hex-2-enoyl-ACPNAD+ oxidoreductase (A-specific), EC 1.3.1.9
   5-methyl-trans-hex-2-enoyl-ACP + H+ + NADH => 5-methyl-hexanoyl-ACP + NAD+  (cytoplasm)
   Genes: g.27713.CDS.2573

39. 5-methyl-hexanoyl-ACPmalonyl-[acyl-carrier-protein] C-acyltransferase (decarboxylating), EC 2.3.1.41
   5-methyl-hexanoyl-ACP + H+ + Malonyl-[acyl-carrier protein] => 7-methyl-3-oxo-octanoyl-ACP + acyl carrier protein + CO2  (cytoplasm)
   Genes: g.27713.CDS.124 and g.27713.CDS.2155

40. 7-methyl-3-oxo-octanoyl-ACPNADP+ oxidoreductase, EC 1.1.1.100
   7-methyl-3-oxo-octanoyl-ACP + H+ + NADPH <=> 7-methyl-3-hydroxy-octanoyl-ACP + NADP+  (cytoplasm)
   Genes: g.27713.CDS.2576 or g.27713.CDS.2079 or g.27713.CDS.2456

41. 7-methyl-3-hydroxy-octanoyl-ACP hydro-lyase, EC 4.2.1.59
   7-methyl-3-hydroxy-octanoyl-ACP => 7-methyl-trans-oct-2-enoyl-ACP + H2O  (cytoplasm)

42. 7-methyl-trans-oct-2-enoyl-ACPNAD+ oxidoreductase (A-specific), EC 1.3.1.9
   7-methyl-trans-oct-2-enoyl-ACP + H+ + NADH => 7-methyl-octanoyl-ACP + NAD+  (cytoplasm)
   Genes: g.27713.CDS.2573

43. 7-methyl-octanoyl-ACPmalonyl-[acyl-carrier-protein] C-acyltransferase (decarboxylating), EC 2.3.1.41
   7-methyl-octanoyl-ACP + H+ + Malonyl-[acyl-carrier protein] => 9-methyl-3-oxo-decanoyl-ACP + acyl carrier protein + CO2  (cytoplasm)
   Genes: g.27713.CDS.124 and g.27713.CDS.2155

44. 9-methyl-3-oxo-decanoyl-ACPNADP+ oxidoreductase, EC 1.1.1.100
   9-methyl-3-oxo-decanoyl-ACP + H+ + NADPH <=> 9-methyl-3-hydroxy-decanoyl-ACP + NADP+  (cytoplasm)
   Genes: g.27713.CDS.2576 or g.27713.CDS.2079 or g.27713.CDS.2456

45. 9-methyl-3-hydroxy-decanoyl-ACP hydro-lyase, EC 4.2.1.59
   9-methyl-3-hydroxy-decanoyl-ACP => 9-methyl-trans-dec-2-enoyl-ACP + H2O  (cytoplasm)

46. 9-methyl-trans-dec-2-enoyl-ACPNAD+ oxidoreductase (A-specific), EC 1.3.1.9
   9-methyl-trans-dec-2-enoyl-ACP + H+ + NADH => 9-methyl-decanoyl-ACP + NAD+  (cytoplasm)
   Genes: g.27713.CDS.2573

47. 9-methyl-decanoyl-ACPmalonyl-[acyl-carrier-protein] C-acyltransferase (decarboxylating), EC 2.3.1.41
   9-methyl-decanoyl-ACP + H+ + Malonyl-[acyl-carrier protein] => 11-methyl-3-oxo-dodecanoyl-ACP + acyl carrier protein + CO2  (cytoplasm)
   Genes: g.27713.CDS.2155 and g.27713.CDS.124

48. 11-methyl-3-oxo-dodecanoyl-ACPNADP+ oxidoreductase, EC 1.1.1.100
   11-methyl-3-oxo-dodecanoyl-ACP + H+ + NADPH <=> 11-methyl-3-hydroxy-dodecanoyl-ACP + NADP+  (cytoplasm)
   Genes: g.27713.CDS.2456 or g.27713.CDS.2079 or g.27713.CDS.2576

49. 11-methyl-3-hydroxy-dodecanoyl-ACP hydro-lyase, EC 4.2.1.59
   11-methyl-3-hydroxy-dodecanoyl-ACP => 11-methyl-trans-dodec-2-enoyl-ACP + H2O  (cytoplasm)

50. 11-methyl-trans-dodec-2-enoyl-ACPNAD+ oxidoreductase (A-specific), EC 1.3.1.9
   11-methyl-trans-dodec-2-enoyl-ACP + H+ + NADH => 11-methyl-dodecanoyl-ACP + NAD+  (cytoplasm)
   Genes: g.27713.CDS.2573

51. 4-methyl-3-oxo-hexanoyl-ACPmalonyl-[acyl-carrier-protein] C-acyltransferase (decarboxylating), EC 2.3.1.41
   2-methylbutanoyl-ACP,2-methylbutyryl-ACP + H+ + Malonyl-[acyl-carrier protein] => 4-methyl-3-oxo-hexanoyl-ACP + acyl carrier protein + CO2  (cytoplasm)
   Genes: g.27713.CDS.124 and g.27713.CDS.2155

52. 4-methyl-3-oxo-hexanoyl-ACPNADP+ oxidoreductase, EC 1.1.1.100
   4-methyl-3-oxo-hexanoyl-ACP + H+ + NADPH <=> 4-methyl-3-hydroxy-hexanoyl-ACP + NADP+  (cytoplasm)
   Genes: g.27713.CDS.2079 or g.27713.CDS.2576 or g.27713.CDS.2456

53. 4-methyl-3-hydroxy-hexanoyl-ACP hydro-lyase, EC 4.2.1.59
   4-methyl-3-hydroxy-hexanoyl-ACP => 4-methyl-trans-hex-2-enoyl-ACP + H2O  (cytoplasm)

54. 4-methyl-trans-hex-2-enoyl-ACPNAD+ oxidoreductase (A-specific), EC 1.3.1.9
   4-methyl-trans-hex-2-enoyl-ACP + H+ + NADH => 4-methyl-hexanoyl-ACP + NAD+  (cytoplasm)
   Genes: g.27713.CDS.2573

55. 4-methyl-hexanoyl-ACPmalonyl-[acyl-carrier-protein] C-acyltransferase (decarboxylating), EC 2.3.1.41
   4-methyl-hexanoyl-ACP + H+ + Malonyl-[acyl-carrier protein] => 6-methyl-3-oxo-octanoyl-ACP + acyl carrier protein + CO2  (cytoplasm)
   Genes: g.27713.CDS.2155 and g.27713.CDS.124

56. 6-methyl-3-oxo-octanoyl-ACPNADP+ oxidoreductase, EC 1.1.1.100
   6-methyl-3-oxo-octanoyl-ACP + H+ + NADPH <=> 6-methyl-3-hydroxy-octanoyl-ACP + NADP+  (cytoplasm)
   Genes: g.27713.CDS.2456 or g.27713.CDS.2576 or g.27713.CDS.2079

57. 6-methyl-3-hydroxy-octanoyl-ACP hydro-lyase, EC 4.2.1.59
   6-methyl-3-hydroxy-octanoyl-ACP => 6-methyl-trans-oct-2-enoyl-ACP + H2O  (cytoplasm)

58. 6-methyl-trans-oct-2-enoyl-ACPNAD+ oxidoreductase (A-specific), EC 1.3.1.9
   6-methyl-trans-oct-2-enoyl-ACP + H+ + NADH => 6-methyl-octanoyl-ACP + NAD+  (cytoplasm)
   Genes: g.27713.CDS.2573

59. 6-methyl-octanoyl-ACPmalonyl-[acyl-carrier-protein] C-acyltransferase (decarboxylating), EC 2.3.1.41
   6-methyl-octanoyl-ACP + H+ + Malonyl-[acyl-carrier protein] => 8-methyl-3-oxo-decanoyl-ACP + acyl carrier protein + CO2  (cytoplasm)
   Genes: g.27713.CDS.124 and g.27713.CDS.2155

60. 8-methyl-3-oxo-decanoyl-ACPNADP+ oxidoreductase, EC 1.1.1.100
   8-methyl-3-oxo-decanoyl-ACP + H+ + NADPH <=> 8-methyl-3-hydroxy-decanoyl-ACP + NADP+  (cytoplasm)
   Genes: g.27713.CDS.2079 or g.27713.CDS.2576 or g.27713.CDS.2456

61. 8-methyl-3-hydroxy-decanoyl-ACP hydro-lyase, EC 4.2.1.59
   8-methyl-3-hydroxy-decanoyl-ACP => 8-methyl-trans-dec-2-enoyl-ACP + H2O  (cytoplasm)

62. 8-methyl-trans-dec-2-enoyl-ACPNAD+ oxidoreductase (A-specific), EC 1.3.1.9
   8-methyl-trans-dec-2-enoyl-ACP + H+ + NADH => 8-methyl-decanoyl-ACP + NAD+  (cytoplasm)
   Genes: g.27713.CDS.2573

63. 8-methyl-decanoyl-ACPmalonyl-[acyl-carrier-protein] C-acyltransferase (decarboxylating), EC 2.3.1.41
   8-methyl-decanoyl-ACP + H+ + Malonyl-[acyl-carrier protein] => 10-methyl-3-oxo-dodecanoyl-ACP + acyl carrier protein + CO2  (cytoplasm)
   Genes: g.27713.CDS.2155 and g.27713.CDS.124

64. 10-methyl-3-oxo-dodecanoyl-ACPNADP+ oxidoreductase, EC 1.1.1.100
   10-methyl-3-oxo-dodecanoyl-ACP + H+ + NADPH <=> 10-methyl-3-hydroxy-dodecanoyl-ACP + NADP+  (cytoplasm)
   Genes: g.27713.CDS.2456 or g.27713.CDS.2576 or g.27713.CDS.2079

65. 10-methyl-3-hydroxy-dodecanoyl-ACP hydro-lyase, EC 4.2.1.59
   10-methyl-3-hydroxy-dodecanoyl-ACP => 10-methyl-trans-dodec-2-enoyl-ACP + H2O  (cytoplasm)

66. 10-methyl-trans-dodec-2-enoyl-ACPNAD+ oxidoreductase (A-specific), EC 1.3.1.9
   10-methyl-trans-dodec-2-enoyl-ACP + H+ + NADH => 10-methyl-dodecanoyl-ACP + NAD+  (cytoplasm)
   Genes: g.27713.CDS.2573

67. 4-methyl-pentanoyl-ACPmalonyl-[acyl-carrier-protein] C-acyltransferase (decarboxylating), EC 2.3.1.41
   4-methyl-pentanoyl-ACP + H+ + Malonyl-[acyl-carrier protein] => 6-methyl-3-oxo-heptanoyl-ACP + acyl carrier protein + CO2  (cytoplasm)
   Genes: g.27713.CDS.2155 and g.27713.CDS.124

68. 6-methyl-3-oxo-heptanoyl-ACPNADP+ oxidoreductase, EC 1.1.1.100
   6-methyl-3-oxo-heptanoyl-ACP + H+ + NADPH <=> 6-methyl-3-hydroxy-heptanoyl-ACP + NADP+  (cytoplasm)
   Genes: g.27713.CDS.2456 or g.27713.CDS.2576 or g.27713.CDS.2079

69. 3-oxoacyl-[acyl-carrier-protein] synthase (n-C6:0), EC 2.3.1.41
   Butyryl-ACP (n-C4:0ACP) + H+ + Malonyl-[acyl-carrier protein] => 3-Oxohexanoyl-[acyl-carrier protein] + acyl carrier protein + CO2  (cytoplasm)
   Genes: (g.27713.CDS.2155 and g.27713.CDS.124) or g.27713.CDS.2213 or g.27713.CDS.3115

70. 3-oxoacyl-[acyl-carrier-protein] reductase (n-C6:0), EC 1.1.1.100
   3-Oxohexanoyl-[acyl-carrier protein] + H+ + NADPH <=> (R)-3-Hydroxyhexanoyl-[acyl-carrier protein] + NADP+  (cytoplasm)
   Genes: g.27713.CDS.2079 or g.27713.CDS.2576 or g.27713.CDS.2456

71. 6-methyl-heptanoyl-ACPmalonyl-[acyl-carrier-protein] C-acyltransferase (decarboxylating), EC 2.3.1.41
   6-methyl-heptanoyl-ACP + H+ + Malonyl-[acyl-carrier protein] => 8-methyl-3-oxo-nonanoyl-ACP + acyl carrier protein + CO2  (cytoplasm)
   Genes: g.27713.CDS.124 and g.27713.CDS.2155

72. 8-methyl-3-oxo-nonanoyl-ACPNADP+ oxidoreductase, EC 1.1.1.100
   8-methyl-3-oxo-nonanoyl-ACP + H+ + NADPH <=> 8-methyl-3-hydroxy-nonanoyl-ACP + NADP+  (cytoplasm)
   Genes: g.27713.CDS.2456 or g.27713.CDS.2079 or g.27713.CDS.2576

73. 3-oxoacyl-[acyl-carrier-protein] synthase (n-C8:0), EC 2.3.1.41
   H+ + Hexanoyl-ACP (n-C6:0ACP) + Malonyl-[acyl-carrier protein] => 3-Oxooctanoyl-[acyl-carrier protein] + acyl carrier protein + CO2  (cytoplasm)
   Genes: (g.27713.CDS.124 and g.27713.CDS.2155) or g.27713.CDS.2213 or g.27713.CDS.3115

74. 3-oxoacyl-[acyl-carrier-protein] reductase (n-C8:0), EC 1.1.1.100
   3-Oxooctanoyl-[acyl-carrier protein] + H+ + NADPH <=> (R)-3-Hydroxyoctanoyl-[acyl-carrier protein] + NADP+  (cytoplasm)
   Genes: g.27713.CDS.2079 or g.27713.CDS.2576 or g.27713.CDS.2456

75. 8-methyl-nonanoyl-ACPmalonyl-[acyl-carrier-protein] C-acyltransferase (decarboxylating), EC 2.3.1.41
   8-methyl-nonanoyl-ACP + H+ + Malonyl-[acyl-carrier protein] => 10-methyl-3-oxo-undecanoyl-ACP + acyl carrier protein + CO2  (cytoplasm)
   Genes: g.27713.CDS.2155 and g.27713.CDS.124

76. 10-methyl-3-oxo-undecanoyl-ACPNADP+ oxidoreductase, EC 1.1.1.100
   10-methyl-3-oxo-undecanoyl-ACP + H+ + NADPH <=> 10-methyl-3-hydroxy-undecanoyl-ACP + NADP+  (cytoplasm)
   Genes: g.27713.CDS.2456 or g.27713.CDS.2079 or g.27713.CDS.2576

77. beta-ketoacyl-ACP synthase, EC 2.3.1.41
   Acetyl-ACP + H+ + Malonyl-[acyl-carrier protein] => acyl carrier protein + Acetoacetyl-ACP + CO2  (cytoplasm)
   Genes: (g.27713.CDS.124 and g.27713.CDS.2155) or g.27713.CDS.2213 or g.27713.CDS.3115

78. 3-oxoacyl-[acyl-carrier-protein] reductase (n-C4:0), EC 1.1.1.100
   Acetoacetyl-ACP + H+ + NADPH <=> (3R)-3-Hydroxyacyl-[acyl-carrier protein] + NADP+  (cytoplasm)
   Genes: g.27713.CDS.2079 or g.27713.CDS.2576 or g.27713.CDS.2456

79. 10-methyl-trans-undec-2-enoyl-ACPNAD+ oxidoreductase (A-specific), EC 1.3.1.9
   10-methyl-trans-undec-2-enoyl-ACP + H+ + NADH => 10-methyl-undecanoyl-ACP + NAD+  (cytoplasm)
   Genes: g.27713.CDS.2573

80. enoyl-[acyl-carrier-protein] reductase (NADH) (n-C12:0), EC 1.3.1.9
   H+ + NADH + trans-Dodec-2-enoyl-[acyl-carrier protein] => Dodecanoyl-ACP (n-C12:0ACP) + NAD+  (cytoplasm)
   Genes: g.27713.CDS.2573

81. 12-methyl-trans-tridec-2-enoyl-ACPNAD+ oxidoreductase (A-specific), EC 1.3.1.9
   12-methyl-trans-tridec-2-enoyl-ACP + H+ + NADH => 12-methyl-tridecanoyl-ACP + NAD+  (cytoplasm)
   Genes: g.27713.CDS.2573

82. enoyl-[acyl-carrier-protein] reductase (NADH) (n-C14:0), EC 1.3.1.9
   H+ + NADH + trans-Tetradec-2-enoyl-[acyl-carrier protein] => Myristoyl-ACP (n-C14:0ACP) + NAD+  (cytoplasm)
   Genes: g.27713.CDS.2573

83. 14-methyl-trans-pentadec-2-enoyl-ACPNAD+ oxidoreductase (A-specific), EC 1.3.1.9
   14-methyl-trans-pentadec-2-enoyl-ACP + H+ + NADH => 14-methyl-pentadecanoyl-ACP + NAD+  (cytoplasm)
   Genes: g.27713.CDS.2573

84. enoyl-[acyl-carrier-protein] reductase (NADH) (n-C16:0), EC 1.3.1.9
   H+ + NADH + trans-Hexadec-2-enoyl-[acyl-carrier protein] => NAD+ + Palmitoyl-ACP (n-C16:0ACP)  (cytoplasm)
   Genes: g.27713.CDS.2573

85. enoyl-[acyl-carrier-protein] reductase (NADH) (n-C18:0), EC 1.3.1.9
   H+ + NADH + trans-octadec-2-enoyl-[acyl-carrier protein] => NAD+ + Octadecanoyl-ACP (n-C18:0ACP)  (cytoplasm)
   Genes: g.27713.CDS.2573

86. enoyl-[acyl-carrier-protein] reductase (NADH) (n-C4:0), EC 1.3.1.9
   But-2-enoyl-[acyl-carrier protein] + H+ + NADH => Butyryl-ACP (n-C4:0ACP) + NAD+  (cytoplasm)
   Genes: g.27713.CDS.2573

87. 4-methyl-trans-pent-2-enoyl-ACPNAD+ oxidoreductase (A-specific), EC 1.3.1.9
   4-methyl-trans-pent-2-enoyl-ACP + H+ + NADH => 4-methyl-pentanoyl-ACP + NAD+  (cytoplasm)
   Genes: g.27713.CDS.2573

88. enoyl-[acyl-carrier-protein] reductase (NADH) (n-C6:0), EC 1.3.1.9
   H+ + NADH + trans-Hex-2-enoyl-[acyl-carrier protein] => Hexanoyl-ACP (n-C6:0ACP) + NAD+  (cytoplasm)
   Genes: g.27713.CDS.2573

89. 6-methyl-trans-hept-2-enoyl-ACPNAD+ oxidoreductase (A-specific), EC 1.3.1.9
   6-methyl-trans-hept-2-enoyl-ACP + H+ + NADH => 6-methyl-heptanoyl-ACP + NAD+  (cytoplasm)
   Genes: g.27713.CDS.2573

90. enoyl-[acyl-carrier-protein] reductase (NADH) (n-C8:0), EC 1.3.1.9
   H+ + NADH + trans-Oct-2-enoyl-[acyl-carrier protein] => NAD+ + Octanoyl-ACP (n-C8:0ACP)  (cytoplasm)
   Genes: g.27713.CDS.2573

91. 8-methyl-trans-non-2-enoyl-ACPNAD+ oxidoreductase (A-specific), EC 1.3.1.9
   8-methyl-trans-non-2-enoyl-ACP + H+ + NADH => 8-methyl-nonanoyl-ACP + NAD+  (cytoplasm)
   Genes: g.27713.CDS.2573

92. fatty-acid--CoA ligase (tetradecanoate)
   ATP + CoA + tetradecanoate (n-C14:0) <=> AMP + Diphosphate + Tetradecanoyl-CoA (n-C14:0CoA)  (cytoplasm)
   Genes: g.27713.CDS.245 or g.27713.CDS.924 or g.27713.CDS.2881

93. C160 Fatty Acid Activation, EC 6.2.1.3
   ATP + CoA + Hexadecanoate (n-C16:0) => AMP + Palmitoyl-CoA (n-C16:0CoA) + Diphosphate  (cytoplasm)
   Genes: g.27713.CDS.2881 or g.27713.CDS.924 or g.27713.CDS.245

94. Fatty-Acid- Coenzyme A Ligase (Hexadecenoate)
   ATP + CoA + Hexadecenoate (n-C16:1) <=> AMP + Hexadecenoyl-CoA (n-C16:1CoA) + Diphosphate  (cytoplasm)
   Genes: g.27713.CDS.2881 or g.27713.CDS.245 or g.27713.CDS.924

95. C180 Fatty Acid Activation, EC 6.2.1.3
   ATP + CoA + octadecanoate (n-C18:0) => AMP + Diphosphate + Stearoyl-CoA (n-C18:0CoA)  (cytoplasm)
   Genes: g.27713.CDS.245 or g.27713.CDS.924 or g.27713.CDS.2881

96. C181 Fatty Acid Activation, EC 6.2.1.3
   ATP + CoA + octadecenoate (n-C18:1) => AMP + Octadecenoyl-CoA (n-C18:1CoA) + Diphosphate  (cytoplasm)
   Genes: g.27713.CDS.245 or g.27713.CDS.924 or g.27713.CDS.2881

97. fatty-acid--CoA ligase (ANTEISO15), EC 6.2.1.3
   ATP + CoA + Fatty acid (Anteiso-C15:0) <=> fa4coa,Anteiso-C15:0 CoA Anteisopentadecanoyl-CoA + AMP + Diphosphate  (cytoplasm)
   Genes: g.27713.CDS.2881 or g.27713.CDS.924 or g.27713.CDS.245

98. fatty-acid--CoA ligase (ANTEISO17), EC 6.2.1.3
   ATP + CoA + Fatty acid (Anteiso-C17:0) <=> fa12coa,Anteiso-C17:0 CoA Anteisoheptadecanoyl-CoA + AMP + Diphosphate  (cytoplasm)
   Genes: g.27713.CDS.924 or g.27713.CDS.245 or g.27713.CDS.2881

99. fatty-acid--CoA ligase (ISO14), EC 6.2.1.3
   ATP + CoA + Fatty acid (Iso-C14:0) <=> AMP + fa1coa,Iso-C14:0 CoA Isotetradecanoyl-CoA + Diphosphate  (cytoplasm)
   Genes: g.27713.CDS.2881 or g.27713.CDS.924 or g.27713.CDS.245

100. fatty-acid--CoA ligase (ISO15), EC 6.2.1.3
   ATP + CoA + Fatty acid (Iso-C15:0) <=> AMP + fa3coa,Iso-C15:0 CoA Isopentadecanoyl-CoA + Diphosphate  (cytoplasm)
   Genes: g.27713.CDS.2881 or g.27713.CDS.924 or g.27713.CDS.245

101. fatty-acid--CoA ligase (ISO16), EC 6.2.1.3
   ATP + CoA + Fatty acid (iso-C16:0) <=> AMP + fa6coa,Iso-C16:0 CoA Isohexadecanoyl-CoA + Diphosphate  (cytoplasm)
   Genes: g.27713.CDS.245 or g.27713.CDS.924 or g.27713.CDS.2881

102. fatty-acid--CoA ligase (ISO17), EC 6.2.1.3
   ATP + CoA + Fatty acid (Iso-C17:0) <=> AMP + fa11coa, Iso-C17:0 CoA Isoheptadecanoyl-CoA + Diphosphate  (cytoplasm)
   Genes: g.27713.CDS.924 or g.27713.CDS.245 or g.27713.CDS.2881

Genes: g.27713.CDS.2456, g.27713.CDS.2079, g.27713.CDS.2576, g.27713.CDS.2155, g.27713.CDS.124, g.27713.CDS.2213, g.27713.CDS.3115, g.27713.CDS.2573, g.27713.CDS.245, g.27713.CDS.924, g.27713.CDS.2881